External stimuli response > gravity
Hordeum vulgare, MapMan bin assignment (PLAZA 5.0)

Identifier: 26.3
Parent bin: External stimuli response
Child terms with annotated genes: External stimuli response > gravity > sensing and signalling (13)

External stimuli response > gravity > sensing and signalling (13):
Horvu_MOREX_5H01G356500, Horvu_MOREX_7H01G224900, Horvu_MOREX_2H01G239800, Horvu_MOREX_6H01G475700, Horvu_MOREX_3H01G689300, Horvu_MOREX_1H01G011900, Horvu_MOREX_6H01G600800, Horvu_MOREX_2H01G210600, Horvu_MOREX_3H01G267100, Horvu_MOREX_1H01G385000, Horvu_MOREX_2H01G042900, Horvu_MOREX_5H01G250400, Horvu_MOREX_4H01G159200
